Gluconeogenesis in Ficedula albicollis

Class: Carbohydrate biosynthesis. Proteins placed by automatic annotation (unreviewed entries).

Member: phosphoenolpyruvate carboxykinase (GTP) (EC 4.1.1.32). Genes: PCK1 (U3K8A9)
  oxaloacetate + GTP = phosphoenolpyruvate + GDP + CO2 [RHEA:10388]
  L-seryl-[protein] + GTP = O-phospho-L-seryl-[protein] + GDP + H(+) [RHEA:64020]
Member: fructose-bisphosphatase (EC 3.1.3.11). Genes: FBP1 (U3JLL6), FBP2 (U3JLM2)
  beta-D-fructose 1,6-bisphosphate + H2O = beta-D-fructose 6-phosphate + phosphate [RHEA:11064]
Member: glucose-6-phosphatase (EC 3.1.3.9). Genes: G6PC1 (U3JDC0)
  D-glucose 6-phosphate + H2O = D-glucose + phosphate [RHEA:16689]
Member: triose-phosphate isomerase (EC 5.3.1.1); methylglyoxal synthase (EC 4.2.3.3). Genes: LRRC23 (U3JQ21)
  D-glyceraldehyde 3-phosphate = dihydroxyacetone phosphate [RHEA:18585]
  dihydroxyacetone phosphate = methylglyoxal + phosphate [RHEA:17937]
